A KEGG organism pathway
Organism: Edaphobacter paludis (Prokaryotes > Bacteria > Acidobacteriota > Edaphobacter)
Projected from a reference pathway through KEGG orthologs, so not all of it need apply to this organism.
Only part of this genome's gene assignments is listed here.

Reaction sequence 1 (genes listed for only part of it)
1) D-Glucose 1-phosphate => dTDP-glucose. dTTP + D-Glucose 1-phosphate <=> Diphosphate + dTDP-glucose (R02328, EC 2.7.7.24). Catalysed by glucose-1-phosphate thymidylyltransferase: rfbA (P4G45_14755).
2) dTDP-glucose => dTDP-4-oxo-6-deoxy-D-glucose. Reaction R06513.
3) dTDP-4-oxo-6-deoxy-D-glucose <=> dTDP-4-dehydro-beta-L-rhamnose (R06514, EC 5.1.3.13). Catalysed by dTDP-4-dehydrorhamnose 3,5-epimerase: rfbC (P4G45_02605).
4) dTDP-4-dehydro-beta-L-rhamnose => dTDP-L-rhamnose. dTDP-L-rhamnose + NADP+ <=> dTDP-4-dehydro-beta-L-rhamnose + NADPH + H+ (R02777, EC 1.1.1.133). Catalysed by dTDP-4-dehydrorhamnose reductase: rfbD (P4G45_14750).

Further reactions
D-Glucose 1-phosphate <=> D-Glucose 6-phosphate (R08639, EC 5.4.2.2). Catalysed by phosphoglucomutase: pgm (P4G45_06820).
1D-myo-Inositol 3-phosphate => myo-Inositol. 1D-myo-Inositol 3-phosphate + H2O <=> myo-Inositol + Orthophosphate (R01187, EC 3.1.3.25). Catalysed by myo-inositol-1(or 4)-monophosphatase: P4G45_04535.
D-Glucose => D-Glucose 6-phosphate. ATP + D-Glucose <=> ADP + D-Glucose 6-phosphate (R00299, EC 2.7.1.2). Catalysed by glucokinase: glk (P4G45_01845); glucokinase: P4G45_14905.

Name of this pathway: Streptomycin biosynthesis - Edaphobacter paludis
KEGG pathway epl00521
Class: Metabolism > Biosynthesis of other secondary metabolites

Modules complete in this genome
dTDP-L-Rha biosynthesis, Glc-1P => dTDP-L-Rha (M00793)
